TRNA-queuosine biosynthesis in Methylococcus geothermalis

Class: tRNA modification. Proteins placed by automatic annotation (unreviewed entries).

Member: preQ1 synthase (EC 1.7.1.13). Genes: queF (GNH96_05710, A0A858Q6Q3)
  7-aminomethyl-7-carbaguanine + 2 NADP(+) = 7-cyano-7-carbaguanine + 2 NADPH + 3 H(+) [RHEA:13409]
Member: tRNA-guanosine(34) preQ1 transglycosylase (EC 2.4.2.29). Genes: tgt (GNH96_06030, A0A858Q6X1)
  7-aminomethyl-7-carbaguanine + guanosine(34) in tRNA = 7-aminomethyl-7-carbaguanosine(34) in tRNA + guanine [RHEA:24104]
Member: S-adenosylmethionine:tRNA ribosyltransferase-isomerase (EC 2.4.99.17). Genes: queA (GNH96_06065, A0A858Q6U4)
  7-aminomethyl-7-carbaguanosine(34) in tRNA + S-adenosyl-L-methionine = epoxyqueuosine(34) in tRNA + adenine + L-methionine + 2 H(+) [RHEA:32155]
Member: epoxyqueuosine reductase (EC 1.17.99.6). Genes: queG (GNH96_11190, A0A858Q9U0)
  epoxyqueuosine(34) in tRNA + AH2 = queuosine(34) in tRNA + A + H2O [RHEA:32159]
